Gluconeogenesis in Neotoma lepida

Class: Carbohydrate biosynthesis. Proteins placed by automatic annotation (unreviewed entries).

Member: fructose-bisphosphatase (EC 3.1.3.11). Genes: A6R68_13334 (A0A1A6H1F1), A6R68_13335 (A0A1A6H2Q3)
  beta-D-fructose 1,6-bisphosphate + H2O = beta-D-fructose 6-phosphate + phosphate [RHEA:11064]
Member: glucose-6-phosphatase (EC 3.1.3.9). Genes: A6R68_04538 (A0A1A6GM61)
  D-glucose 6-phosphate + H2O = D-glucose + phosphate [RHEA:16689]
Member: triose-phosphate isomerase (EC 5.3.1.1); methylglyoxal synthase (EC 4.2.3.3). Genes: A6R68_17244 (A0A1A6HEG2), A6R68_19972 (A0A1A6HHC8), A6R68_19969 (A0A1A6HJ26)
  D-glyceraldehyde 3-phosphate = dihydroxyacetone phosphate [RHEA:18585]
  dihydroxyacetone phosphate = methylglyoxal + phosphate [RHEA:17937]
Member: pyruvate carboxylase (EC 6.4.1.1). Genes: A6R68_12534 (A0A1A6H3E0)
  hydrogencarbonate + pyruvate + ATP = oxaloacetate + ADP + phosphate + H(+) [RHEA:20844]
Other members. Genes: A6R68_10263 (A0A1A6FXF9), A6R68_23072 (A0A1A6HYZ6)
